EMBL GEMs Dendrosporobacter quercicolus DSM 1736: Purine and Pyrimidine Biosynthesis
Organism: Dendrosporobacter quercicolus DSM 1736
24 reactions and 26 genes.
The model file names no subsystems; reactions are grouped by the subsystem or pathway that their identifiers have in BiGG, VMH, KEGG or MetaCyc, so a group may be only a fragment of its pathway.

1. Adenylosuccinate synthase, EC 6.3.4.4
   L-Aspartate + GTP + IMP → N6-(1,2-Dicarboxyethyl)-AMP + GDP + 2 H+ + Phosphate  (cytosol)
   Genes: WP_092074579.1

2. Adenylsuccinate lyase, EC 4.3.2.2
   N6-(1,2-Dicarboxyethyl)-AMP ⇌ AMP + Fumarate  (cytosol)
   Genes: WP_092074578.1

3. Adenylosuccinate lyase, EC 4.3.2.2
   (S)-2-[5-Amino-1-(5-phospho-D-ribosyl)imidazole-4-carboxamido]succinate ⇌ 5-Amino-1-(5-Phospho-D-ribosyl)imidazole-4-carboxamide + Fumarate  (cytosol)
   Genes: WP_092074578.1

4. Phosphoribosylaminoimidazolecarboxamide formyltransferase, EC 2.1.2.3
   10-Formyltetrahydrofolate + 5-Amino-1-(5-Phospho-D-ribosyl)imidazole-4-carboxamide ⇌ 5-Formamido-1-(5-phospho-D-ribosyl)imidazole-4-carboxamide + 5,6,7,8-Tetrahydrofolate  (cytosol)
   Genes: WP_092069459.1

5. IMP cyclohydrolase, EC 3.5.4.10
   H2O + IMP ⇌ 5-Formamido-1-(5-phospho-D-ribosyl)imidazole-4-carboxamide  (cytosol)
   Genes: WP_092069459.1

6. Phosphoribosylglycinamide formyltransferase, EC 2.1.2.2
   10-Formyltetrahydrofolate + N1-(5-Phospho-D-ribosyl)glycinamide ⇌ N2-Formyl-N1-(5-phospho-D-ribosyl)glycinamide + H+ + 5,6,7,8-Tetrahydrofolate  (cytosol)
   Genes: WP_092069462.1

7. Phosphoribosylformylglycinamidine synthase, EC 6.3.5.3
   ATP + N2-Formyl-N1-(5-phospho-D-ribosyl)glycinamide + L-Glutamine + H2O → ADP + 2-(Formamido)-N1-(5-phospho-D-ribosyl)acetamidine + L-Glutamate + H+ + Phosphate  (cytosol)
   Genes: WP_092073516.1

8. Phosphoribosylaminoimidazole synthase, EC 6.3.3.1
   ATP + 2-(Formamido)-N1-(5-phospho-D-ribosyl)acetamidine → ADP + 5-amino-1-(5-phospho-D-ribosyl)imidazole + 2 H+ + Phosphate  (cytosol)
   Genes: WP_092069465.1

9. Phosphoribosylaminoimidazole carboxylase, EC 6.3.4.18
   5-amino-1-(5-phospho-D-ribosyl)imidazole + ATP + Bicarbonate → 5-phosphoribosyl-5-carboxyaminoimidazole + ADP + H+ + Phosphate  (cytosol)
   Genes: WP_092067645.1

10. Phosphoribosylaminoimidazole carboxylase (mutase rxn), EC 5.4.99.18
   5-amino-1-(5-phospho-D-ribosyl)imidazole-4-carboxylate ⇌ 5-phosphoribosyl-5-carboxyaminoimidazole  (cytosol)
   Genes: WP_092067645.1 or WP_092069474.1

11. Aspartate carbamoyltransferase, EC 2.1.3.2
   L-Aspartate + Carbamoyl phosphate → N-Carbamoyl-L-aspartate + H+ + Phosphate  (cytosol)
   Genes: WP_092074919.1

12. Dihydroorotase, EC 3.5.2.3
   (S)-Dihydroorotate + H2O ⇌ N-Carbamoyl-L-aspartate + H+  (cytosol)
   Genes: WP_092069953.1 or WP_092074383.1 or WP_092074899.1

13. CTP synthase (glutamine), EC 6.3.4.2
   ATP + L-Glutamine + H2O + UTP → ADP + CTP + L-Glutamate + 2 H+ + Phosphate  (cytosol)
   Genes: WP_092073545.1

14. Dihydroorotic acid (menaquinone-8)
   (S)-Dihydroorotate + Menaquinone 8 → Menaquinol 8 + Orotate  (cytosol)
   Genes: WP_092074895.1 and WP_092074896.1

15. Orotate phosphoribosyltransferase, EC 2.4.2.10
   Orotidine 5'-phosphate + Diphosphate ⇌ Orotate + 5-Phospho-alpha-D-ribose 1-diphosphate  (cytosol)
   Genes: WP_092074893.1

16. Glutamine phosphoribosyldiphosphate amidotransferase, EC 2.4.2.14
   L-Glutamine + H2O + 5-Phospho-alpha-D-ribose 1-diphosphate → L-Glutamate + Diphosphate + 5-Phospho-beta-D-ribosylamine  (cytosol)
   Genes: WP_092069468.1

17. Phosphoribosylglycinamide synthase, EC 6.3.4.13
   ATP + Glycine + 5-Phospho-beta-D-ribosylamine ⇌ ADP + N1-(5-Phospho-D-ribosyl)glycinamide + H+ + Phosphate  (cytosol)
   Genes: WP_092069456.1

18. Dihydoorotic acid dehydrogenase  irreversible, EC 1.3.99.11
   (S)-Dihydroorotate + O2 → Hydrogen peroxide + Orotate  (cytosol)
   Genes: WP_092074895.1 and WP_092074896.1

19. IMP dehydrogenase, EC 1.1.1.205
   H2O + IMP + NAD+ → H+ + NADH + Xanthosine 5'-phosphate  (cytosol)
   Genes: WP_092067995.1

20. GMP synthase, EC 6.3.5.2
   ATP + Ammonium + Xanthosine 5'-phosphate → AMP + GMP + 2 H+ + Diphosphate  (cytosol)
   Genes: WP_092069654.1 or WP_092072038.1 or WP_092073952.1

21. Guanylate kinase  GMPdATP, EC 2.7.4.8
   DATP + GMP ⇌ DADP + GDP  (cytosol)
   Genes: WP_092068053.1 or WP_092074519.1

22. GMP synthase, EC 6.3.5.2
   ATP + L-Glutamine + H2O + Xanthosine 5'-phosphate → AMP + L-Glutamate + GMP + 2 H+ + Diphosphate  (cytosol)
   Genes: WP_092069654.1 or WP_092072038.1 or WP_092073952.1

23. Orotidine-5'-phosphate decarboxylase, EC 4.1.1.23
   H+ + Orotidine 5'-phosphate → CO2 + UMP  (cytosol)
   Genes: WP_092074894.1

24. Phosphoribosylaminoimidazolesuccinocarboxamide synthase, EC 6.3.2.6
   5-amino-1-(5-phospho-D-ribosyl)imidazole-4-carboxylate + L-Aspartate + ATP → (S)-2-[5-Amino-1-(5-phospho-D-ribosyl)imidazole-4-carboxamido]succinate + ADP + H+ + Phosphate  (cytosol)
   Genes: WP_092069471.1

Genes: WP_092074578.1, WP_092074579.1, WP_092069459.1, WP_092067645.1, WP_092069474.1, WP_092074919.1, WP_092073545.1, WP_092074895.1, WP_092074896.1, WP_092069953.1, WP_092074383.1, WP_092074899.1, WP_092069462.1, WP_092068053.1, WP_092074519.1, WP_092069468.1, WP_092069654.1, WP_092072038.1, WP_092073952.1, WP_092067995.1, WP_092074894.1, WP_092074893.1, WP_092069456.1, WP_092069465.1, WP_092069471.1, WP_092073516.1